Protein homeostasis > ubiquitin-proteasome system > ubiquitin-fold protein conjugation > ubiquitin conjugation (ubiquitylation) > ubiquitin-ligase E3 activities > RBR-type E3 ligase activities > E3 ubiquitin ligase (ARA54)
Petunia axillaris, MapMan bin assignment (PLAZA 5.0)

Identifier: 19.2.2.1.4.4.2
Parent bin: Protein homeostasis > ubiquitin-proteasome system > ubiquitin-fold protein conjugation > ubiquitin conjugation (ubiquitylation) > ubiquitin-ligase E3 activities > RBR-type E3 ligase activities

Genes assigned to this bin (1):
- Peaxi162Scf00045g00139
